One subsystem of EMBL GEMs Mycobacterium neoaurum VKM Ac 1815D, a genome-scale metabolic model of Mycobacterium neoaurum VKM Ac 1815D: 22 reactions and 25 genes.
The model file names no subsystems; reactions are grouped by the subsystem or pathway that their identifiers have in BiGG, VMH, KEGG or MetaCyc, so a group may be only a fragment of its pathway.

1. Adenylosuccinate synthase, EC 6.3.4.4
   L-Aspartate + GTP + IMP => N6-(1,2-Dicarboxyethyl)-AMP + GDP + 2 H+ + Phosphate  (cytosol)
   Genes: MyAD_RS04495 [WP_019512806_1]

2. Adenylsuccinate lyase, EC 4.3.2.2
   N6-(1,2-Dicarboxyethyl)-AMP <=> AMP + Fumarate  (cytosol)
   Genes: purB [WP_023986295_1]

3. Adenylosuccinate lyase, EC 4.3.2.2
   (S)-2-[5-Amino-1-(5-phospho-D-ribosyl)imidazole-4-carboxamido]succinate <=> 5-Amino-1-(5-Phospho-D-ribosyl)imidazole-4-carboxamide + Fumarate  (cytosol)
   Genes: purB [WP_023986295_1]

4. Phosphoribosylaminoimidazolecarboxamide formyltransferase, EC 2.1.2.3
   10-Formyltetrahydrofolate + 5-Amino-1-(5-Phospho-D-ribosyl)imidazole-4-carboxamide <=> 5-Formamido-1-(5-phospho-D-ribosyl)imidazole-4-carboxamide + 5,6,7,8-Tetrahydrofolate  (cytosol)
   Genes: purH [WP_019510404_1]

5. IMP cyclohydrolase, EC 3.5.4.10
   H2O + IMP <=> 5-Formamido-1-(5-phospho-D-ribosyl)imidazole-4-carboxamide  (cytosol)
   Genes: purH [WP_019510404_1]

6. Phosphoribosylglycinamide formyltransferase, EC 2.1.2.2
   10-Formyltetrahydrofolate + N1-(5-Phospho-D-ribosyl)glycinamide <=> N2-Formyl-N1-(5-phospho-D-ribosyl)glycinamide + H+ + 5,6,7,8-Tetrahydrofolate  (cytosol)
   Genes: WP_081649997.1 or WP_081650002.1

7. Phosphoribosylformylglycinamidine synthase, EC 6.3.5.3
   ATP + N2-Formyl-N1-(5-phospho-D-ribosyl)glycinamide + L-Glutamine + H2O => ADP + 2-(Formamido)-N1-(5-phospho-D-ribosyl)acetamidine + L-Glutamate + H+ + Phosphate  (cytosol)
   Genes: purQ [WP_019511089_1] and WP_019511096.1

8. Phosphoribosylaminoimidazole synthase, EC 6.3.3.1
   ATP + 2-(Formamido)-N1-(5-phospho-D-ribosyl)acetamidine => ADP + 5-amino-1-(5-phospho-D-ribosyl)imidazole + 2 H+ + Phosphate  (cytosol)
   Genes: purM [WP_019511103_1]

9. Aspartate carbamoyltransferase, EC 2.1.3.2
   L-Aspartate + Carbamoyl phosphate => N-Carbamoyl-L-aspartate + H+ + Phosphate  (cytosol)
   Genes: MyAD_RS12685 [WP_019514081_1]

10. Dihydroorotase, EC 3.5.2.3
   (S)-Dihydroorotate + H2O <=> N-Carbamoyl-L-aspartate + H+  (cytosol)
   Genes: MyAD_RS12690 [WP_019514082_1]

11. CTP synthase (glutamine), EC 6.3.4.2
   ATP + L-Glutamine + H2O + UTP => ADP + CTP + L-Glutamate + 2 H+ + Phosphate  (cytosol)
   Genes: pyrG [WP_019512122_1]

12. Dihydoorotic acid dehydrogenase (quinone8)
   (S)-Dihydroorotate + Ubiquinone-8 => Orotate + Ubiquinol-8  (cytosol)
   Genes: MyAD_RS13805 [WP_045546520_1]

13. Orotate phosphoribosyltransferase, EC 2.4.2.10
   Orotidine 5'-phosphate + Diphosphate <=> Orotate + 5-Phospho-alpha-D-ribose 1-diphosphate  (cytosol)
   Genes: MyAD_RS00810 [WP_019510589_1]

14. Glutamine phosphoribosyldiphosphate amidotransferase, EC 2.4.2.14
   L-Glutamine + H2O + 5-Phospho-alpha-D-ribose 1-diphosphate => L-Glutamate + Diphosphate + 5-Phospho-beta-D-ribosylamine  (cytosol)
   Genes: purF [WP_019511101_1] or hisH [WP_031601488_1]

15. Phosphoribosylglycinamide synthase, EC 6.3.4.13
   ATP + Glycine + 5-Phospho-beta-D-ribosylamine <=> ADP + N1-(5-Phospho-D-ribosyl)glycinamide + H+ + Phosphate  (cytosol)
   Genes: purD [WP_023986298_1]

16. GAR transformylase-T, EC 2.1.2.-
   ATP + Formate + N1-(5-Phospho-D-ribosyl)glycinamide => ADP + N2-Formyl-N1-(5-phospho-D-ribosyl)glycinamide + H+ + Phosphate  (cytosol)
   Genes: purT [WP_019511385_1]

17. Dihydroorotic acid (menaquinone-8)
   (S)-Dihydroorotate + Menaquinone 8 => Menaquinol 8 + Orotate  (cytosol)
   Genes: MyAD_RS13805 [WP_045546520_1]

18. IMP dehydrogenase, EC 1.1.1.205
   H2O + IMP + Nicotinamide adenine dinucleotide => H+ + Nicotinamide adenine dinucleotide - reduced + Xanthosine 5'-phosphate  (cytosol)
   Genes: MyAD_RS18620 [WP_019510659_1] or (MyAD_RS15490 [WP_019509987_1] and WP_019510194.1 and guaB [WP_019510195_1])

19. GMP synthase, EC 6.3.5.2
   ATP + Ammonium + Xanthosine 5'-phosphate => AMP + GMP + 2 H+ + Diphosphate  (cytosol)
   Genes: WP_045546617.1

20. GMP synthase, EC 6.3.5.2
   ATP + L-Glutamine + H2O + Xanthosine 5'-phosphate => AMP + L-Glutamate + GMP + 2 H+ + Diphosphate  (cytosol)
   Genes: guaA [WP_023985380_1] or WP_045546617.1

21. Orotidine-5'-phosphate decarboxylase, EC 4.1.1.23
   H+ + Orotidine 5'-phosphate => CO2 + UMP  (cytosol)
   Genes: pyrF [WP_019514086_1]

22. Phosphoribosylaminoimidazolesuccinocarboxamide synthase, EC 6.3.2.6
   5-amino-1-(5-phospho-D-ribosyl)imidazole-4-carboxylate + L-Aspartate + ATP => (S)-2-[5-Amino-1-(5-phospho-D-ribosyl)imidazole-4-carboxamido]succinate + ADP + H+ + Phosphate  (cytosol)
   Genes: MyAD_RS23280 [WP_019511081_1]

Genes: purB, MyAD_RS04495, purH, MyAD_RS12685, pyrG, MyAD_RS13805, MyAD_RS12690, WP_081649997.1, WP_081650002.1, purT, purF, hisH, WP_045546617.1, guaA, MyAD_RS18620, MyAD_RS15490, WP_019510194.1, guaB, pyrF, MyAD_RS00810, purD, purM, MyAD_RS23280, purQ, WP_019511096.1

Subsystem: Purine and Pyrimidine Biosynthesis